Organism: Pseudobacillus wudalianchiensis. Proteins placed by automatic annotation (unreviewed entries).

Sub-pathway: CO(2) and NH(3) from urea (urease route)
Step 1 of 1: urease (EC 3.5.1.5). Genes: ureC (A8F95_15765, A0A1B9AE88), ureC (A8F95_10055, A0A1B9AMG0), ureB (A8F95_10050, A0A1B9AMG2), ureA (A8F95_10045, A0A1B9AMX2), ureC (A8F95_04125, A0A1B9B9V3), ureB (A8F95_04120, A0A1B9B9V8), ureA (A8F95_04115, A0A1B9B9W1)
  urea + 2 H2O + H(+) = hydrogencarbonate + 2 NH4(+) [RHEA:20557]

Pathway: urea degradation (nitrogen metabolism) in Pseudobacillus wudalianchiensis.
